Pathway: Glycerophospholipid metabolism - Bacteriovorax stolpii
KEGG pathway bsto00564
Organism: Bacteriovorax stolpii (Prokaryotes > Bacteria > Bdellovibrionota > Bacteriovorax)
Projected from a reference pathway through KEGG orthologs, so not all of it need apply to this organism.
Class: Metabolism > Lipid metabolism

Phosphatidylethanolamine (PE) biosynthesis, PA => PS => PE (module M00093, complete in this genome)
1) Phosphatidate => CDP-diacylglycerol. CTP + Phosphatidate <=> Diphosphate + CDP-diacylglycerol (R01799, EC 2.7.7.41). Catalysed by phosphatidate cytidylyltransferase: C0V70_01265, C0V70_14175.
2) CDP-diacylglycerol => Phosphatidylserine. CDP-diacylglycerol + L-Serine <=> CMP + Phosphatidylserine (R01800, EC 2.7.8.8). Catalysed by CDP-diacylglycerol---serine O-phosphatidyltransferase: pssA (C0V70_01285).
3) Phosphatidylserine => Phosphatidylethanolamine. Phosphatidylserine <=> Phosphatidylethanolamine + CO2 (R02055, EC 4.1.1.65). Catalysed by phosphatidylserine decarboxylase: C0V70_01280, C0V70_01510.

Further reactions
Phosphatidylcholine => 1-Acyl-sn-glycero-3-phosphocholine. Phosphatidylcholine + H2O <=> 1-Acyl-sn-glycero-3-phosphocholine + Fatty acid (R01315, EC 3.1.1.4). Catalysed by phospholipase A1/A2: C0V70_11860, C0V70_13830.
Phosphatidylcholine => 2-Acyl-sn-glycero-3-phosphocholine. Phosphatidylcholine + H2O <=> 2-Acyl-sn-glycero-3-phosphocholine + Fatty acid (R01316, EC 3.1.1.32). Catalysed by phospholipase A1/A2: C0V70_11860, C0V70_13830.
sn-Glycerol 3-phosphate <=> Glycerone phosphate. sn-Glycerol 3-phosphate + NAD+ <=> Glycerone phosphate + NADH + H+ (R00842, EC 1.1.1.94). Catalysed by glycerol-3-phosphate dehydrogenase (NAD(P)+): gpsA (C0V70_06940).
1-Acyl-sn-glycerol 3-phosphate => Phosphatidate. Phosphatidate + CoA <=> 1-Acyl-sn-glycerol 3-phosphate + Acyl-CoA (R02241, EC 2.3.1.51). Catalysed by 1-acyl-sn-glycerol-3-phosphate acyltransferase: C0V70_09315.
sn-Glycerol 3-phosphate <=> Glycerone phosphate. sn-Glycerol 3-phosphate + NADP+ <=> Glycerone phosphate + NADPH + H+ (R00844, EC 1.1.1.94). Catalysed by glycerol-3-phosphate dehydrogenase (NAD(P)+): gpsA.
sn-Glycerol 3-phosphate <=> Glycerone phosphate. sn-Glycerol 3-phosphate + FAD <=> Glycerone phosphate + FADH2 (R00848, EC 1.1.5.3). Catalysed by glycerol-3-phosphate dehydrogenase: C0V70_08610.
sn-Glycerol 3-phosphate => 1-Acyl-sn-glycerol 3-phosphate. sn-Glycerol 3-phosphate + Acyl-CoA <=> 1-Acyl-sn-glycerol 3-phosphate + CoA (R00851, EC 2.3.1.15). Catalysed by glycerol-3-phosphate O-acyltransferase: C0V70_11175.
Phosphatidylserine => 2-Acyl-sn-glycero-3-phosphoserine. Phosphatidylserine + H2O <=> 2-Acyl-sn-glycero-3-phosphoserine + Fatty acid (R04034, EC 3.1.1.32). Catalysed by phospholipase A1/A2: C0V70_11860, C0V70_13830.
Phosphatidylethanolamine => 1-Acyl-sn-glycero-3-phosphoethanolamine. Phosphatidylethanolamine + H2O <=> 1-Acyl-sn-glycero-3-phosphoethanolamine + Fatty acid (R02053, EC 3.1.1.4). Catalysed by phospholipase A1/A2: C0V70_11860, C0V70_13830.
Phosphatidylethanolamine => 2-Acyl-sn-glycero-3-phosphoethanolamine. Phosphatidylethanolamine + H2O <=> 2-Acyl-sn-glycero-3-phosphoethanolamine + Fatty acid (R02054, EC 3.1.1.32). Catalysed by phospholipase A1/A2: C0V70_11860, C0V70_13830.
Phosphatidylglycerophosphate => Phosphatidylglycerol. Phosphatidylglycerophosphate + H2O <=> Phosphatidylglycerol + Orthophosphate (R02029, EC 3.1.3.27). Catalysed by phosphatidylglycerophosphatase A: C0V70_00835.
CDP-diacylglycerol + Phosphatidylglycerol => Cardiolipin. Phosphatidylglycerol + CDP-diacylglycerol <=> Cardiolipin + CMP (R02030, EC 2.7.8.41). Catalysed by cardiolipin synthase (CMP-forming): pgsA (C0V70_10185).
Phosphatidylglycerol => Cardiolipin. 2 Phosphatidylglycerol <=> Cardiolipin + Glycerol (R07390, EC 2.7.8.-). Catalysed by cardiolipin synthase A/B: C0V70_05015.
Phosphatidylglycerol => Cardiolipin. Phosphatidylglycerol + Phosphatidylethanolamine <=> Cardiolipin + Ethanolamine (R11062, EC 2.7.8.-). Catalysed by cardiolipin synthase C: C0V70_02060, C0V70_05275, C0V70_10960.

Other genes on the map
C0V70_08695: hypothetical protein [K01048; EC 3.1.1.5]

Modules complete in this genome
Phosphatidylethanolamine (PE) biosynthesis, PA => PS => PE (M00093)
